TCA cycle in Sulfurospirillum barnesii SES-3

Genome GCF_000265295.1 (Campylobacterota); 12 of 16 orthologous groups present.

- GltA, Citrate synthase (COG0372; EC 2.3.3.16): SULBA_RS12195 (WP_014770600.1, 428 aa)
  oxaloacetate + acetyl-CoA + H2O = citrate + CoA + H(+)
- AcnB, Aconitase B (COG1049; EC 4.2.1.3): SULBA_RS06275 (WP_014769440.1, 852 aa)
  citrate = D-threo-isocitrate
- IcdM, Isocitrate dehydrogenase (COG2838; EC 1.1.1.42): SULBA_RS05760 (WP_014769338.1, 747 aa)
  D-threo-isocitrate + NADP(+) = 2-oxoglutarate + CO2 + NADPH
- LeuB, Isocitrate dehydrogenase (COG0473; EC 1.1.1.42): SULBA_RS07735 (WP_014769729.1, 357 aa)
  D-threo-isocitrate + NADP(+) = 2-oxoglutarate + CO2 + NADPH
- SucD, Succinyl-CoA synthetase, alpha subunit (COG0074; EC 6.2.1.5): SULBA_RS05775 (WP_014769341.1, 290 aa)
  succinate + ATP + CoA = succinyl-CoA + ADP + phosphate
- SucC, Succinyl-CoA synthetase, beta subunit (COG0045; EC 6.2.1.5): SULBA_RS05770 (WP_014769340.1, 391 aa)
  succinate + ATP + CoA = succinyl-CoA + ADP + phosphate
- SdhA, Succinate dehydrogenase, flavoprotein subunit (COG1053; EC 1.3.5.1): SULBA_RS02195 (WP_014768638.1, 661 aa), SULBA_RS03655 (WP_014768922.1, 615 aa), SULBA_RS05320 (WP_014769250.1, 545 aa), SULBA_RS10995 (WP_014770364.1, 521 aa), SULBA_RS11020 (WP_014770369.1, 519 aa)
  a quinone + succinate = fumarate + a quinol
- SdhB/FrdB, Succinate dehydrogenase, Fe-S protein subunit (COG0479; EC 1.3.5.1): SULBA_RS02200 (WP_014768639.1, 240 aa), SULBA_RS03660 (WP_014768923.1, 319 aa), SULBA_RS05350 (WP_014769256.1, 225 aa)
  a quinone + succinate = fumarate + a quinol
- TtdA, Fumarate hydratase class I, N-terminal domain (COG1951; EC 4.2.1.2): SULBA_RS00065 (WP_014768235.1, 299 aa), SULBA_RS06585 (WP_014769500.1, 283 aa)
  (S)-malate = fumarate + H2O
- FumA, Fumarate hydratase class I, C-terminal domain (COG1838; EC 4.2.1.2): SULBA_RS00070 (WP_014768236.1, 204 aa), SULBA_RS06580 (WP_014769499.1, 187 aa)
  (S)-malate = fumarate + H2O
- FumC, Fumarase hydratase, class II (COG0114; EC 4.2.1.2): SULBA_RS05815 (WP_014769349.1, 463 aa)
  (S)-malate = fumarate + H2O
- Mdh, Malate dehydrogenase (COG0039; EC 1.1.1.37): SULBA_RS01745 (WP_014768555.1, 309 aa), SULBA_RS05765 (WP_014769339.1, 316 aa)
  (S)-malate + NAD(+) = oxaloacetate + NADH + H(+)
Not found in this genome: AcnA (COG1048), Icd (COG0538), SucA (COG0567), AllD (COG2055)
